L-serine biosynthesis in Mycolicibacterium anyangense

Class: Amino-acid biosynthesis. Proteins placed by automatic annotation (unreviewed entries).

Sub-pathway: L-serine from 3-phospho-D-glycerate
Step 1 of 3: phosphoglycerate dehydrogenase (EC 1.1.1.95); 2-oxoglutarate reductase (EC 1.1.1.399). Genes: serA_2 (MANY_03860, A0A6N4W230)
  (2R)-3-phosphoglycerate + NAD(+) = 3-phosphooxypyruvate + NADH + H(+) [RHEA:12641]
  (R)-2-hydroxyglutarate + NAD(+) = 2-oxoglutarate + NADH + H(+) [RHEA:49612]
Step 2 of 3: phosphoserine transaminase (EC 2.6.1.52). Genes: serC (MANY_30250, A0A6N4WB07)
  O-phospho-L-serine + 2-oxoglutarate = 3-phosphooxypyruvate + L-glutamate [RHEA:14329]
  4-(phosphooxy)-L-threonine + 2-oxoglutarate = (R)-3-hydroxy-2-oxo-4-phosphooxybutanoate + L-glutamate [RHEA:16573]
Step 3 of 3: phosphoserine phosphatase (EC 3.1.3.3). Genes: serB (MANY_03200, A0A6N4W3M8)
  O-phospho-L-serine + H2O = L-serine + phosphate [RHEA:21208]
  O-phospho-D-serine + H2O = D-serine + phosphate [RHEA:24873]
